Pathway: Nucleotide excision repair - Cedecea neteri SSMD04
KEGG pathway cnt03420
Organism: Cedecea neteri SSMD04 (Prokaryotes > Bacteria > Enterobacteria > Cedecea)
Genes are placed on KEGG's reference pathway by orthology. The organism may not use every step.
Class: Genetic Information Processing > Replication and repair

Nucleotide excision repair (NER) is a mechanism to recognize and repair bulky DNA damage caused by compounds, environmental carcinogens, and exposure to UV-light. In humans hereditary defects in the NER pathway are linked to at least three diseases: xeroderma pigmentosum (XP), Cockayne syndrome (CS), and trichothiodystrophy (TTD). The repair of damaged DNA involves at least 30 polypeptides within two different sub-pathways of NER known as transcription-coupled repair (TCR-NER) and global genome repair (GGR-NER). TCR refers to the expedited repair of lesions located in the actively transcribed strand of genes by RNA polymerase II (RNAP II). In GGR-NER the first step of damage recognition involves XPC-hHR23B complex together with XPE complex (in prokaryotes, uvrAB complex). The following steps of GGR-NER and TCR-NER are similar.

## Genes
* JT31_04165: transcription-repair coupling factor [K03723; EC 5.6.2.4]
* JT31_10970: excinuclease ABC subunit A [K03701]
* JT31_05980: excinuclease ABC subunit B [K03702]
* uvrC (JT31_21265): excinuclease ABC subunit C [K03703]
* uvrD (JT31_11560): DNA-dependent helicase II [K03657; EC 5.6.2.4]
* JT31_12355: DNA polymerase I [K02335; EC 2.7.7.7]
* ligB (JT31_12255): NAD-dependent DNA ligase LigB [K01972; EC 6.5.1.2]
* ligA (JT31_18650): NAD-dependent DNA ligase LigA [K01972; EC 6.5.1.2]
